SLC9A5: predicted functional interactions
Reactome functional interaction network. Organism: Homo sapiens.

- SLC9A5 has a predicted functional interaction (classifier score) with SLC9A2 (0.92), SLC9A3 (0.92), SLC9A9 (0.92).